A KEGG organism pathway
Organism: Lupinus angustifolius (narrow-leaved blue lupine) (Eukaryotes > Plants > Eudicots > Pea family)
Derived from the reference map by orthology, which does not show that the pathway is active here.

Reactions
* GM1 => GM2. GM1 + H2O <=> GM2 + D-Galactose (R06010, EC 3.2.1.23). Catalysed by beta-galactosidase: 109351263.
* GM2 => GM3. GM2 + H2O <=> GM3 + N-Acetyl-D-galactosamine (R06004, EC 3.2.1.52). Catalysed by hexosaminidase: 109357333, 109356492, 109354484, 109335391, 109354870, 109333874.

This pathway is Glycosphingolipid biosynthesis - ganglio series - Lupinus angustifolius (narrow-leaved blue lupine).
KEGG pathway lang00604
Class: Metabolism > Glycan biosynthesis and metabolism
